MapMan bin: Protein translocation > mitochondrion > outer mitochondrion membrane TOM translocation system > component Tom7
Species: Vanilla planifolia
Database: MapMan bin assignment (PLAZA 5.0)
Identifier: 23.2.1.3
Parent bin: Protein translocation > mitochondrion > outer mitochondrion membrane TOM translocation system

Genes assigned to this bin (1):
- HPP92_006365
